Organism: Vibrio proteolyticus NBRC 13287. Proteins placed by automatic annotation (unreviewed entries).

Sub-pathway: isopentenyl diphosphate from 1-deoxy-D-xylulose 5-phosphate
Step 1 of 6: 1-deoxy-D-xylulose-5-phosphate reductoisomerase (EC 1.1.1.267). Genes: dxr (VPR01S_10_00640, U3BMR5)
  2-C-methyl-D-erythritol 4-phosphate + NADP(+) = 1-deoxy-D-xylulose 5-phosphate + NADPH + H(+) [RHEA:13717]
Step 2 of 6: 2-C-methyl-D-erythritol 4-phosphate cytidylyltransferase (EC 2.7.7.60). Genes: ispD (VPR01S_28_00450, U3A6S2)
  2-C-methyl-D-erythritol 4-phosphate + CTP + H(+) = 4-CDP-2-C-methyl-D-erythritol + diphosphate [RHEA:13429]
Step 3 of 6: 4-(cytidine 5'-diphospho)-2-C-methyl-D-erythritol kinase (EC 2.7.1.148). Genes: ispE (VPR01S_33_00090, U2ZP20)
  4-CDP-2-C-methyl-D-erythritol + ATP = 4-CDP-2-C-methyl-D-erythritol 2-phosphate + ADP + H(+) [RHEA:18437]
Step 4 of 6: 2-C-methyl-D-erythritol 2,4-cyclodiphosphate synthase (EC 4.6.1.12). Genes: ispF (VPR01S_28_00460, U2ZNR3)
  4-CDP-2-C-methyl-D-erythritol 2-phosphate = 2-C-methyl-D-erythritol 2,4-cyclic diphosphate + CMP [RHEA:23864]
Step 5 of 6: (E)-4-hydroxy-3-methylbut-2-enyl-diphosphate synthase (flavodoxin) (EC 1.17.7.3). Genes: ispG (VPR01S_18_00320, U3A4K1)
  (2E)-4-hydroxy-3-methylbut-2-enyl diphosphate + oxidized [flavodoxin] + H2O + 2 H(+) = 2-C-methyl-D-erythritol 2,4-cyclic diphosphate + reduced [flavodoxin] [RHEA:43604]
Step 6 of 6: 4-hydroxy-3-methylbut-2-enyl diphosphate reductase (EC 1.17.7.4). Genes: ispH (VPR01S_09_00290, U3A1T2)
  dimethylallyl diphosphate + 2 oxidized [2Fe-2S]-[ferredoxin] + H2O = (2E)-4-hydroxy-3-methylbut-2-enyl diphosphate + 2 reduced [2Fe-2S]-[ferredoxin] + 2 H(+) [RHEA:24825]
  isopentenyl diphosphate + 2 oxidized [2Fe-2S]-[ferredoxin] + H2O = (2E)-4-hydroxy-3-methylbut-2-enyl diphosphate + 2 reduced [2Fe-2S]-[ferredoxin] + 2 H(+) [RHEA:24488]

Pathway: isopentenyl diphosphate biosynthesis via DXP pathway (isoprenoid biosynthesis) in Vibrio proteolyticus NBRC 13287.
